A KEGG organism pathway
Organism: Brevundimonas intermedia (Prokaryotes > Bacteria > Alphaproteobacteria > Brevundimonas)
The steps and any description are KEGG's general ones. This genome's genes are matched to them by orthology.
Only part of this genome's gene assignments is listed here.

[Reactions]
Iminoaspartate => Quinolinate. Quinolinate + 2 H2O + Orthophosphate <=> Iminoaspartate + Glycerone phosphate (R04292, EC 2.5.1.72). Catalysed by quinolinate synthase: nadA (ACETKC_13555).
Quinolinate => Nicotinate D-ribonucleotide. Nicotinate D-ribonucleotide + Diphosphate + CO2 <=> Quinolinate + 5-Phospho-alpha-D-ribose 1-diphosphate (R03348, EC 2.4.2.19). Catalysed by nicotinate-nucleotide pyrophosphorylase (carboxylating): nadC (ACETKC_13540).
Nicotinate D-ribonucleotide => Nicotinate D-ribonucleoside. Nicotinate D-ribonucleotide + H2O <=> Nicotinate D-ribonucleoside + Orthophosphate (R03346, EC 3.1.3.5). Catalysed by 5'/3'-nucleotidase: surE (ACETKC_10295).
Deamino-NAD+ => Nicotinate D-ribonucleotide. Deamino-NAD+ + H2O <=> AMP + Nicotinate D-ribonucleotide (R03004, EC 3.6.1.22, 3.6.1.9). Catalysed by NAD+ diphosphatase: nudC (ACETKC_01095); nucleoside triphosphate diphosphatase: mazG (ACETKC_09535).
NAD+ => Nicotinamide D-ribonucleotide. NAD+ + H2O <=> AMP + Nicotinamide D-ribonucleotide (R00103, EC 3.6.1.22, 3.6.1.9). Catalysed by NAD+ diphosphatase: nudC; nucleoside triphosphate diphosphatase: mazG.
NAD+ => Nicotinamide. NAD+ + Histone N6-acetyl-L-lysine + H2O <=> Nicotinamide + Histone-L-lysine + O-Acetyl-ADP-ribose + H+ (R10633, EC 2.3.1.286). Catalysed by NAD-dependent protein deacetylase/lipoamidase: cobB (ACETKC_14175).
NAD+ => Nicotinamide. NAD+ + Protein N6-acetyl-L-lysine + H2O <=> Nicotinamide + Protein lysine + O-Acetyl-ADP-ribose + H+ (R10634, EC 2.3.1.286). Catalysed by NAD-dependent protein deacetylase/lipoamidase: cobB.
Nicotinamide D-ribonucleotide => Nicotinamide-beta-riboside. Nicotinamide D-ribonucleotide + H2O <=> Nicotinamide-beta-riboside + Orthophosphate (R02323, EC 3.1.3.5). Catalysed by 5'/3'-nucleotidase: surE.

The pathway described above: Nicotinate and nicotinamide metabolism - Brevundimonas intermedia
KEGG pathway bir00760
Class: Metabolism > Metabolism of cofactors and vitamins
